Organism: Blastomyces parvus. Proteins placed by automatic annotation (unreviewed entries).

Sub-pathway: (R)-pantoate from 3-methyl-2-oxobutanoate
Step 1 of 2: 3-methyl-2-oxobutanoate hydroxymethyltransferase (EC 2.1.2.11). Genes: GX51_00901 (A0A2B7XKP3)
  (6R)-5,10-methylene-5,6,7,8-tetrahydrofolate + 3-methyl-2-oxobutanoate + H2O = 2-dehydropantoate + (6S)-5,6,7,8-tetrahydrofolate [RHEA:11824]

Sub-pathway: (R)-pantothenate from (R)-pantoate and beta-alanine
Step 1 of 1: pantoate--beta-alanine ligase (AMP-forming) (EC 6.3.2.1). Genes: GX51_02887 (A0A2B7XA72)
  (R)-pantoate + beta-alanine + ATP = (R)-pantothenate + AMP + diphosphate + H(+) [RHEA:10912]

Pathway: (R)-pantothenate biosynthesis (cofactor biosynthesis) in Blastomyces parvus.
